1-deoxy-D-xylulose 5-phosphate biosynthesis in Fibrisoma limi BUZ 3

Class: Metabolic intermediate biosynthesis. Proteins placed by automatic annotation (unreviewed entries).

Sub-pathway: 1-deoxy-D-xylulose 5-phosphate from D-glyceraldehyde 3-phosphate and pyruvate
Step 1 of 1: 1-deoxy-D-xylulose-5-phosphate synthase (EC 2.2.1.7). Genes: dxs (BN8_06259, I2GSJ1)
  D-glyceraldehyde 3-phosphate + pyruvate + H(+) = 1-deoxy-D-xylulose 5-phosphate + CO2 [RHEA:12605]
